Pathway: Butanoate metabolism - Winslowiella toletana
KEGG pathway eto00650
Organism: Winslowiella toletana (Prokaryotes > Bacteria > Enterobacteria > Winslowiella)
Genes are placed on KEGG's reference pathway by orthology. The organism may not use every step.
Class: Metabolism > Carbohydrate metabolism

[GABA (gamma-Aminobutyrate) shunt (module M00027, complete in this genome)]
1) L-Glutamate => 4-Aminobutanoate. L-Glutamate <=> 4-Aminobutanoate + CO2 (R00261, EC 4.1.1.15). Catalysed by glutamate decarboxylase: RIN69_17210.
2) 4-Aminobutanoate <=> Succinate semialdehyde. 4-Aminobutanoate + 2-Oxoglutarate <=> Succinate semialdehyde + L-Glutamate (R01648, EC 2.6.1.19). Catalysed by 4-aminobutyrate aminotransferase: RIN69_18795; 4-aminobutyrate aminotransferase / (S)-3-amino-2-methylpropionate transaminase / 5-aminovalerate transaminase: gabT (RIN69_14690).
3) Succinate semialdehyde => Succinate. Succinate semialdehyde + NAD+ + H2O <=> Succinate + NADH + H+ (R00713, EC 1.2.1.16, 1.2.1.24). Catalysed by succinate-semialdehyde dehydrogenase / glutarate-semialdehyde dehydrogenase: RIN69_02325, RIN69_08550; succinate-semialdehyde dehydrogenase: RIN69_11410. Alternatively: Succinate semialdehyde + NADP+ + H2O <=> Succinate + NADPH + H+ (R00714, EC 1.2.1.16, 1.2.1.79). Catalysed by succinate-semialdehyde dehydrogenase / glutarate-semialdehyde dehydrogenase: RIN69_02325, RIN69_08550; succinate-semialdehyde dehydrogenase: RIN69_11410.

[Further reactions]
- Succinate <=> Fumarate. Quinone + Succinate <=> Hydroquinone + Fumarate (R02164, EC 1.3.5.1). Catalysed by succinate dehydrogenase flavoprotein subunit: sdhA (RIN69_07110); succinate dehydrogenase iron-sulfur subunit: RIN69_07115; succinate dehydrogenase cytochrome b subunit: sdhC (RIN69_07100); succinate dehydrogenase membrane anchor subunit: sdhD (RIN69_07105).
- (R)-Malate <=> Pyruvate. (R)-Malate + NAD+ <=> Pyruvate + CO2 + NADH + H+ (R00215, EC 1.1.1.83). Catalysed by tartrate dehydrogenase/decarboxylase / D-malate dehydrogenase: RIN69_03065, RIN69_09865.
- Pyruvate => Acetyl-CoA. Acetyl-CoA + Formate <=> CoA + Pyruvate (R00212, EC 2.3.1.54). Catalysed by formate C-acetyltransferase: pflB (RIN69_08240).
- Pyruvate => (S)-2-Acetolactate. (S)-2-Acetolactate + CO2 <=> 2 Pyruvate (R00226, EC 2.2.1.6). Catalysed by acetolactate synthase I/II/III large subunit: ilvI (RIN69_04075), RIN69_06285, RIN69_18370, RIN69_19315, ilvG (RIN69_21475), alsS (RIN69_22150); acetolactate synthase I/III small subunit: ilvN (RIN69_04080); acetolactate synthase II small subunit: ilvM (RIN69_21470).
- (S)-2-Acetolactate => (R)-Acetoin. (S)-2-Acetolactate <=> (R)-Acetoin + CO2 (R02948, EC 4.1.1.5). Catalysed by acetolactate decarboxylase: budA (RIN69_22155).
- Diacetyl => (S)-Acetoin. Diacetyl + NADH + H+ <=> (S)-Acetoin + NAD+ (R09078, EC 1.1.1.304). Catalysed by meso-butanediol dehydrogenase / (S,S)-butanediol dehydrogenase / diacetyl reductase: RIN69_09000.
- (S)-Acetoin <=> (S,S)-Butane-2,3-diol. (S,S)-Butane-2,3-diol + NAD+ <=> (S)-Acetoin + NADH + H+ (R03707, EC 1.1.1.76). Catalysed by meso-butanediol dehydrogenase / (S,S)-butanediol dehydrogenase / diacetyl reductase: RIN69_09000.
- Pyruvate => Acetyl-CoA. 2 Reduced ferredoxin + Acetyl-CoA + CO2 + 2 H+ <=> 2 Oxidized ferredoxin + Pyruvate + CoA (R01196, EC 1.2.7.1). Catalysed by pyruvate-ferredoxin/flavodoxin oxidoreductase: nifJ (RIN69_12080).
- Butanal => Butanoyl-CoA. Butanal + CoA + NAD+ <=> Butanoyl-CoA + NADH + H+ (R01172, EC 1.2.1.10). Catalysed by acetaldehyde dehydrogenase / alcohol dehydrogenase: adhE (RIN69_12675).
- Crotonoyl-CoA <=> (S)-3-Hydroxybutanoyl-CoA. (S)-3-Hydroxybutanoyl-CoA <=> Crotonoyl-CoA + H2O (R03026, EC 4.2.1.17). Catalysed by 3-hydroxyacyl-CoA dehydrogenase / enoyl-CoA hydratase / 3-hydroxybutyryl-CoA epimerase: fadJ (RIN69_15825); 3-hydroxyacyl-CoA dehydrogenase / enoyl-CoA hydratase / 3-hydroxybutyryl-CoA epimerase / enoyl-CoA isomerase: fadB (RIN69_21125).
- (S)-3-Hydroxybutanoyl-CoA <=> Acetoacetyl-CoA. (S)-3-Hydroxybutanoyl-CoA + NAD+ <=> Acetoacetyl-CoA + NADH + H+ (R01975, EC 1.1.1.35). Catalysed by 3-hydroxyacyl-CoA dehydrogenase / enoyl-CoA hydratase / 3-hydroxybutyryl-CoA epimerase: fadJ; 3-hydroxyacyl-CoA dehydrogenase / enoyl-CoA hydratase / 3-hydroxybutyryl-CoA epimerase / enoyl-CoA isomerase: fadB.
- (S)-3-Hydroxybutanoyl-CoA <=> (R)-3-Hydroxybutanoyl-CoA (R03276, EC 5.1.2.3). Catalysed by 3-hydroxyacyl-CoA dehydrogenase / enoyl-CoA hydratase / 3-hydroxybutyryl-CoA epimerase: fadJ; 3-hydroxyacyl-CoA dehydrogenase / enoyl-CoA hydratase / 3-hydroxybutyryl-CoA epimerase / enoyl-CoA isomerase: fadB.
- meso-2,3-Butanediol <=> (R)-Acetoin. meso-2,3-Butanediol + NAD+ <=> (R)-Acetoin + NADH + H+ (R10505, EC 1.1.1.-). Catalysed by meso-butanediol dehydrogenase / (S,S)-butanediol dehydrogenase / diacetyl reductase: RIN69_09000.

[Modules complete in this genome]
- GABA (gamma-Aminobutyrate) shunt (M00027)
